GMP biosynthesis via salvage pathway in Neiella marina

Class: Purine metabolism. Proteins placed by automatic annotation (unreviewed entries).

Sub-pathway: GMP from guanine
Step 1 of 1: hypoxanthine phosphoribosyltransferase (EC 2.4.2.8); xanthine phosphoribosyltransferase (EC 2.4.2.22). Genes: gpt (GCM10011369_16160, A0A8J2U4K1)
  GMP + diphosphate = guanine + 5-phospho-alpha-D-ribose 1-diphosphate [RHEA:25424]
  IMP + diphosphate = hypoxanthine + 5-phospho-alpha-D-ribose 1-diphosphate [RHEA:17973]
  XMP + diphosphate = xanthine + 5-phospho-alpha-D-ribose 1-diphosphate [RHEA:10800]
